# Two-component system - Granulibacter bethesdensis NIH3.1
KEGG pathway gbc02020
Organism: Granulibacter bethesdensis NIH3.1 (Prokaryotes > Bacteria > Alphaproteobacteria > Granulibacter)
Genes are placed on KEGG's reference pathway by orthology. The organism may not use every step.
Class: Environmental Information Processing > Signal transduction

Interactions and regulation (reference wiring, genes placed by orthology):
  Key: -> activation, -| inhibition, => induced expression, =| repressed expression, --- binding, -+- dissociation, ..> indirect effect, -/- lost interaction, ... state change.
  Orthophosphate is linked to GbCGDNIH3_2362 [phoR] (relation type not given)
  GbCGDNIH3_2362 [phoR] -> GbCGDNIH3_0915 [phoB] (phosphorylation)
  Potassium cation is linked to GbCGDNIH3_2242 [envZ] (relation type not given)
  GbCGDNIH3_2242 [envZ] -> GbCGDNIH3_2241 [ompR] (phosphorylation)
  Potassium cation -> GbCGDNIH3_0185 [kdpD]
  GbCGDNIH3_0185 [kdpD] -> GbCGDNIH3_0186 [kdpE] (phosphorylation)
  GbCGDNIH3_0186 [kdpE] => GbCGDNIH3_0182 [kdpA]; GbCGDNIH3_0183 [kdpB]; GbCGDNIH3_0184 [kdpC]
  GbCGDNIH3_0415 [glnD] -> GbCGDNIH3_0959 [glnB]
  GbCGDNIH3_0959 [glnB] -> GbCGDNIH3_1227 [glnL]
  GbCGDNIH3_1227 [glnL] -> GbCGDNIH3_1226 [glnG] (phosphorylation)
  GbCGDNIH3_1226 [glnG] => GbCGDNIH3_0782 [glnA]/GbCGDNIH3_0957 [glnA]/GbCGDNIH3_2110 [glnA]
  Nitrogen is linked to GbCGDNIH3_1227 [glnL] and GbCGDNIH3_1225 [ntrY] (relation type not given)
  GbCGDNIH3_1225 [ntrY] -> GbCGDNIH3_1224 [ntrX] (phosphorylation)
  GbCGDNIH3_1972 [chvG] -> GbCGDNIH3_1971 [chvI] (phosphorylation)
  GbCGDNIH3_0506 [regB] -> GbCGDNIH3_0505 [regA] (phosphorylation)
  GbCGDNIH3_0505 [regA] => GbCGDNIH3_1910 [CYC]/GbCGDNIH3_1992 [CYC]; GbCGDNIH3_0136 [cydA]; GbCGDNIH3_0137 [cydB]

Genes:
  GbCGDNIH3_2362: Phosphate regulon sensor protein phoR [K07636; EC 2.7.13.3]
  GbCGDNIH3_0915: Phosphate regulon transcriptional regulatory protein phoB [K07657]
  GbCGDNIH3_0910: Phosphate-binding protein [K02040]
  GbCGDNIH3_0469: Acid phosphatase [K09474; EC 3.1.3.2]
  GbCGDNIH3_1821: Acid phosphatase [K09474; EC 3.1.3.2]
  GbCGDNIH3_2242: Osmolarity sensor protein envZ [K07638; EC 2.7.13.3]
  GbCGDNIH3_2241: Transcriptional regulatory protein ompR [K07659]
  GbCGDNIH3_0147: Endopeptidase degP [K04771; EC 3.4.21.107]
  GbCGDNIH3_0382: Endopeptidase degP [K04771; EC 3.4.21.107]
  GbCGDNIH3_1490: Endopeptidase degP [K04771; EC 3.4.21.107]
  GbCGDNIH3_1905: PDZ domain family protein [K04771; EC 3.4.21.107]
  GbCGDNIH3_1313: Acriflavin resistance periplasmic protein [K07799]
  GbCGDNIH3_1314: Acriflavin resistance plasma membrane protein [K07788]
  GbCGDNIH3_1315: Acriflavin resistance plasma membrane protein [K07789]
  GbCGDNIH3_0185: Sensor protein kdpD [K07646; EC 2.7.13.3]
  GbCGDNIH3_0186: Two-component response regulator kdpE [K07667]
  GbCGDNIH3_0182: Potassium-transporting ATPase A chain [K01546]
  GbCGDNIH3_0183: Potassium-transporting ATPase B chain [K01547; EC 7.2.2.6]
  GbCGDNIH3_0184: Potassium-transporting ATPase C chain [K01548]
  GbCGDNIH3_2184: Heme O monooxygenase (ferredoxin) [K02259; EC 1.17.99.9]
  GbCGDNIH3_0161: Chromosomal replication initiator protein DNAA [K02313]
  GbCGDNIH3_1972: Sensor protein chvG [K14980; EC 2.7.13.3]
  GbCGDNIH3_1971: Two-component response regulator chvI [K14981]
  GbCGDNIH3_0771: CitG family protein [K05966; EC 2.4.2.52]
  GbCGDNIH3_2016: NAD-dependent malic enzyme [K00027; EC 1.1.1.38]
  GbCGDNIH3_0791: Oxalate/formate antiporter [K08177]
  GbCGDNIH3_0354: Two component system histidine kinase [K07675; EC 2.7.13.3]
  GbCGDNIH3_1907: Two component system histidine kinase [K07675; EC 2.7.13.3]
  GbCGDNIH3_1327: Protein U precursor [K27078]
  GbCGDNIH3_7284: putative secreted protein [K27078]
  GbCGDNIH3_1328: Chaperone protein ecpD [K07346]
  GbCGDNIH3_1329: Outer membrane usher protein sefC [K07347]
  GbCGDNIH3_0415: [protein-PII] uridylyltransferase [K00990; EC 2.7.7.59]
  GbCGDNIH3_0959: Nitrogen regulatory protein P-II [K04751]
  GbCGDNIH3_1227: Nitrogen specific two-component sensor histidine kinase NtrB [K07708; EC 2.7.13.3]
  GbCGDNIH3_1226: Two-component response regulator NtrC [K07712]
  GbCGDNIH3_0782: Glutamine synthetase [K01915; EC 6.3.1.2]
  GbCGDNIH3_0957: Glutamine synthetase [K01915; EC 6.3.1.2]
  GbCGDNIH3_2110: Glutamine synthetase [K01915; EC 6.3.1.2]
  GbCGDNIH3_1225: Nitrogen regulation protein ntrY [K13598; EC 2.7.13.3]
  GbCGDNIH3_1224: Nitrogen assimilation regulatory protein ntrX [K13599]
  GbCGDNIH3_0447: Acetyl-CoA acetyltransferase [K00626; EC 2.3.1.9]
  GbCGDNIH3_0033: C4-dicarboxylate transport protein [K11103]
  GbCGDNIH3_0696: RNA polymerase sigma-54 factor rpoN [K03092]
  GbCGDNIH3_1133: Protein-glutamate methylesterase [K13924; EC 2.1.1.80, 3.1.1.61]
  GbCGDNIH3_0506: Sensory transduction protein kinase [K15011; EC 2.7.13.3]
  GbCGDNIH3_0505: Two-component, response regulator [K15012]
  GbCGDNIH3_1910: Cytochrome c [K08738]
  GbCGDNIH3_1992: Cytochrome c [K08738]
  GbCGDNIH3_0136: Cyanide-insensitive cytochrome bd-type quinol oxidase subunit I [K00425; EC 7.1.1.7]
  GbCGDNIH3_0137: Cyanide-insensitive cytochrome bd-type quinol oxidase subunit II [K00426; EC 7.1.1.7]
  GbCGDNIH3_0932: Type I secretion outer membrane protein [K12340]
  GbCGDNIH3_0832: Protein tyrosine phosphatase [K25307; EC 3.1.3.48]
